Glycolysis in Bdellovibrio bacteriovorus HD100

Genome GCF_000196175.1 (Bdellovibrionota); 10 of 18 orthologous groups present.

- Pgi, Glucose-6-phosphate isomerase (COG0166; EC 5.3.1.9): BD_RS03400 (WP_144313924.1, 405 aa)
- PfkA, 6-phosphofructokinase, ATP- or PPi-dependent (COG0205; EC 2.7.1.11;EC 2.7.1.90): BD_RS15470 (WP_011165720.1, 329 aa)
- RbsK, 6-phosphofructokinase, ribokinase family (COG0524; EC 2.7.1.11): BD_RS03370 (WP_011163293.1, 302 aa)
- FbaB, Fructose bisphosphate aldolase, class IA (COG1830; EC 4.1.2.13): BD_RS10700 (WP_011164761.1, 307 aa)
- TpiA, Triosephosphate isomerase (COG0149; EC 5.3.1.1): BD_RS04835 (WP_011163582.1, 241 aa)
- GapA, Glyceraldehyde-3-phosphate dehydrogenase (COG0057; EC 1.2.1.12): BD_RS04825 (WP_011163580.1, 335 aa)
- Pgk, 3-phosphoglycerate kinase (COG0126; EC 2.7.2.3): BD_RS04830 (WP_011163581.1, 401 aa)
- GpmA, Phosphoglycerate mutase, BPG-dependent (COG0588; EC 5.4.2.11): BD_RS12485 (WP_011165120.1, 248 aa)
- Eno, Enolase (COG0148; EC 4.2.1.11): BD_RS03630 (WP_011163347.1, 422 aa)
- PykF, Pyruvate kinase (COG0469; EC 2.7.1.40): BD_RS09585 (WP_011164544.1, 495 aa)
Not found in this genome: Glk (COG0837), Hxk (COG5026), OxdD (COG2140), Pfk2 (COG4809), Fba (COG0191), Fba1 (COG3588), GpmI (COG0696), ApgM (COG3635)
